Fatty Acid Degradation in Endozoicomonas numazuensis DSM 25634
Subsystem of EMBL GEMs Endozoicomonas numazuensis DSM 25634, a genome-scale metabolic model of Endozoicomonas numazuensis DSM 25634. It holds 3 reactions and 5 genes.
The model file names no subsystems; reactions are grouped by the subsystem or pathway that their identifiers have in BiGG, VMH, KEGG or MetaCyc, so a group may be only a fragment of its pathway.

1. Acyl-CoA dehydrogenase (butanoyl-CoA) (ACOAD1), EC 1.3.99.2
   Crotonoyl-CoA + H+ + NADH => Butanoyl-CoA + NAD+  (cytosol)
   Genes: WP_034833552.1 or WP_034842054.1 or WP_034842611.1

2. Acyl-CoA dehydrogenase (hexanoyl-CoA) (ACOAD2), EC 1.3.1.44
   H+ + Trans-Hex-2-enoyl-CoA + NADH => Hexanoyl-CoA (n-C6:0CoA) + NAD+  (cytosol)
   Genes: WP_034842054.1 or WP_034842611.1

3. Fatty acid  CoA ligase  tetradecanoate (FACOAL140)
   ATP + CoA + Tetradecanoate (n-C14:0) => AMP + Diphosphate + Tetradecanoyl-CoA (n-C14:0CoA)  (cytosol)
   Genes: WP_034833549.1 or WP_034833556.1

Genes: WP_034833552.1, WP_034842054.1, WP_034842611.1, WP_034833549.1, WP_034833556.1